Cell wall organisation > cutin and suberin > cuticular lipid formation > alkane-forming pathway > CER1-CER3 alkane-forming complex > electron supply module
Oryza brachyantha, MapMan bin assignment (PLAZA 5.0)

Identifier: 21.9.1.7.1.3
Parent bin: Cell wall organisation > cutin and suberin > cuticular lipid formation > alkane-forming pathway > CER1-CER3 alkane-forming complex
Child terms with annotated genes: Cell wall organisation > cutin and suberin > cuticular lipid formation > alkane-forming pathway > CER1-CER3 alkane-forming complex > electron supply module > NADH:cytochrome-b5 reductase (CBR) (1); Cell wall organisation > cutin and suberin > cuticular lipid formation > alkane-forming pathway > CER1-CER3 alkane-forming complex > electron supply module > electron shuttle hemoprotein (Cyt-b5) (7)

Cell wall organisation > cutin and suberin > cuticular lipid formation > alkane-forming pathway > CER1-CER3 alkane-forming complex > electron supply module > NADH:cytochrome-b5 reductase (CBR) (1):
- LOC102701121 (NADH--cytochrome b5 reductase 1)

Cell wall organisation > cutin and suberin > cuticular lipid formation > alkane-forming pathway > CER1-CER3 alkane-forming complex > electron supply module > electron shuttle hemoprotein (Cyt-b5) (7):
- LOC102701983 (cytochrome b5-like)
- LOC102714734 (cytochrome b5)
- LOC102708759 (cytochrome b5-like)
- OB10G23010
- LOC102722942 (cytochrome b5)
- OB02G21200
- LOC102708012 (cytochrome b5-like)
